Organism: Neobacillus thermocopriae. Proteins placed by automatic annotation (unreviewed entries).

Sub-pathway: iminoaspartate from L-aspartate (oxidase route)
Step 1 of 1: L-aspartate oxidase (EC 1.4.3.16). Genes: nadB (G4Z05_05400, A0A6B3TPR2)
  L-aspartate + O2 = iminosuccinate + H2O2 [RHEA:25876]

Sub-pathway: nicotinate D-ribonucleotide from nicotinate
Step 1 of 1: nicotinate phosphoribosyltransferase (EC 6.3.4.21). Genes: G4Z05_02675 (A0A6B3TMH6)
  5-phospho-alpha-D-ribose 1-diphosphate + nicotinate + ATP + H2O = nicotinate beta-D-ribonucleotide + ADP + phosphate + diphosphate [RHEA:36163]

Sub-pathway: quinolinate from L-kynurenine
Step 2 of 3: kynureninase (EC 3.7.1.3). Genes: kynU (G4Z05_03435, A0A6B3TMY1)
  L-kynurenine + H2O = anthranilate + L-alanine + H(+) [RHEA:16813]
  3-hydroxy-L-kynurenine + H2O = 3-hydroxyanthranilate + L-alanine + H(+) [RHEA:25143]
Step 3 of 3: 3-hydroxyanthranilate 3,4-dioxygenase (EC 1.13.11.6). Genes: nbaC (G4Z05_06185, A0A6B3TNP4)
  3-hydroxyanthranilate + O2 = (2Z,4Z)-2-amino-3-carboxymuconate 6-semialdehyde [RHEA:17953]

Sub-pathway: quinolinate from iminoaspartate
Step 1 of 1: quinolinate synthase (EC 2.5.1.72). Genes: nadA (G4Z05_05390, A0A6B3TRJ9)
  iminosuccinate + dihydroxyacetone phosphate = quinolinate + phosphate + 2 H2O + H(+) [RHEA:25888]

Sub-pathway: nicotinate D-ribonucleotide from quinolinate
Step 1 of 1: nicotinate-nucleotide diphosphorylase (carboxylating) (EC 2.4.2.19). Genes: nadC (G4Z05_05395, A0A6B3TNX4)
  nicotinate beta-D-ribonucleotide + CO2 + diphosphate = quinolinate + 5-phospho-alpha-D-ribose 1-diphosphate + 2 H(+) [RHEA:12733]

Sub-pathway: deamido-NAD(+) from nicotinate D-ribonucleotide
Step 1 of 1: nicotinate-nucleotide adenylyltransferase (EC 2.7.7.18). Genes: nadD (G4Z05_12110, A0A6B3TSF9)
  nicotinate beta-D-ribonucleotide + ATP + H(+) = deamido-NAD(+) + diphosphate [RHEA:22860]

Sub-pathway: NAD(+) from deamido-NAD(+) (ammonia route)
Step 1 of 1: NAD(+) synthase (EC 6.3.1.5). Genes: nadE (G4Z05_00185, A0A6B3TM85)
  deamido-NAD(+) + NH4(+) + ATP = AMP + diphosphate + NAD(+) + H(+) [RHEA:21188]

Pathway: NAD(+) biosynthesis (cofactor biosynthesis) in Neobacillus thermocopriae.
